Isopentenyl diphosphate biosynthesis via DXP pathway in Caballeronia fortuita

Class: Isoprenoid biosynthesis. Proteins placed by automatic annotation (unreviewed entries).

Sub-pathway: isopentenyl diphosphate from 1-deoxy-D-xylulose 5-phosphate
Step 1 of 6: 1-deoxy-D-xylulose-5-phosphate reductoisomerase (EC 1.1.1.267). Genes: dxr (AWB77_02353, A0A158B362)
  2-C-methyl-D-erythritol 4-phosphate + NADP(+) = 1-deoxy-D-xylulose 5-phosphate + NADPH + H(+) [RHEA:13717]
Step 2 of 6: 2-C-methyl-D-erythritol 4-phosphate cytidylyltransferase (EC 2.7.7.60). Genes: ispD (AWB77_05436, A0A158DJU6)
  2-C-methyl-D-erythritol 4-phosphate + CTP + H(+) = 4-CDP-2-C-methyl-D-erythritol + diphosphate [RHEA:13429]
Step 3 of 6: 4-(cytidine 5'-diphospho)-2-C-methyl-D-erythritol kinase (EC 2.7.1.148). Genes: ispE (AWB77_00588, A0A157ZD26)
  4-CDP-2-C-methyl-D-erythritol + ATP = 4-CDP-2-C-methyl-D-erythritol 2-phosphate + ADP + H(+) [RHEA:18437]
Step 4 of 6: 2-C-methyl-D-erythritol 2,4-cyclodiphosphate synthase (EC 4.6.1.12). Genes: ispF (AWB77_05435, A0A158DJM6)
  4-CDP-2-C-methyl-D-erythritol 2-phosphate = 2-C-methyl-D-erythritol 2,4-cyclic diphosphate + CMP [RHEA:23864]
Step 5 of 6: (E)-4-hydroxy-3-methylbut-2-enyl-diphosphate synthase (flavodoxin) (EC 1.17.7.3). Genes: ispG (AWB77_06450, A0A158E6D9)
  (2E)-4-hydroxy-3-methylbut-2-enyl diphosphate + oxidized [flavodoxin] + H2O + 2 H(+) = 2-C-methyl-D-erythritol 2,4-cyclic diphosphate + reduced [flavodoxin] [RHEA:43604]
Step 6 of 6: 4-hydroxy-3-methylbut-2-enyl diphosphate reductase (EC 1.17.7.4). Genes: ispH (AWB77_02808, A0A158BH19), ispH (AWB77_03315, A0A158BWF9)
  isopentenyl diphosphate + 2 oxidized [2Fe-2S]-[ferredoxin] + H2O = (2E)-4-hydroxy-3-methylbut-2-enyl diphosphate + 2 reduced [2Fe-2S]-[ferredoxin] + 2 H(+) [RHEA:24488]
  dimethylallyl diphosphate + 2 oxidized [2Fe-2S]-[ferredoxin] + H2O = (2E)-4-hydroxy-3-methylbut-2-enyl diphosphate + 2 reduced [2Fe-2S]-[ferredoxin] + 2 H(+) [RHEA:24825]
